Reactions with no subsystem in Clostridium ljungdahlii (strain ATCC 55383 / DSM 13528 / PETC) (part 4 of 5)
Subsystem of Path2Models BMID000000141971, a genome-scale metabolic model of Clostridium ljungdahlii (strain ATCC 55383 / DSM 13528 / PETC). It holds 610 reactions and 473 genes.

- H(+) + N-acetylmuramoyl-L-alanyl-D-glutamyl-L-lysyl-D-alanine-diphosphoundecaprenyl-N-acetylglucosamine + NH4(+) <-> H(+) + N-acetylmuramoyl-L-alanyl-D-isoglutaminyl-L-lysyl-D-alanyl-diphosphoundecaprenyl-N-acetylglucosamine + H2O in the intracellular. MNXR21404_i, no gene assigned.
- H(+) + N-acetylmuramoyl-L-alanyl-D-isoglutaminyl-N-(β-D-asparatyl)-L-lysyl-D-alanine-diphosphoundecaprenyl-N-acetylglucosamine + ADP + phosphate <-> N-acetylmuramoyl-L-alanyl-D-isoglutaminyl-L-lysyl-D-alanyl-diphosphoundecaprenyl-N-acetylglucosamine + ATP + D-aspartate(1-) in the intracellular. MNXR21403_i (EC 6.3.1.12), no gene assigned.
- H2O + cystine zwitterion <-> NH4(+) + pyruvate + 3-disulfanyl-L-alanine zwitterion in the intracellular. MNXR37072_i (EC 4.4.1.-), encoded by MetaCyc_GHMO_2760_MONOMER.
- 7 H(+) + nitrite + 6 a reduced c-type cytochrome <-> NH4(+) + 2 H2O + 6 ferricytochrome c in the intracellular. MNXR61471_i (EC 1.7.2.2), no gene assigned.
- H(+) + 3-amino-L-alanine + H2O <-> 2 NH4(+) + pyruvate in the intracellular. 2,3-diaminopropanoate ammonia-lyase (adding water; pyruvate-forming) (EC 4.3.1.15), encoded by MetaCyc_GHMO_2385_MONOMER.
- H(+) + 2-iminoacetate + H2O <-> NH4(+) + glyoxylate in the intracellular. MNXR62931_i (EC 1.4.3.19), no gene assigned.
- H2O + 4-aminoimidazole <-> 2 H(+) + NH4(+) + 4-imidazolone in the intracellular. MNXR37249_i (EC 3.5.4.8), no gene assigned.
- H(+) + H2O + 4-imidazolone <-> N-formimidoylglycine zwitterion in the intracellular. MNXR37275_i (EC 3.5.2.-), no gene assigned.
- 4 H(+) + H2O + 4 porphobilinogen(1-) <-> 4 H(+) + 4 NH4(+) + hydroxymethylbilane in the intracellular. MNXR37222_i (EC 2.5.1.61), encoded by MetaCyc_GHMO_3197_MONOMER.
- H(+) + NH4(+) <-> NH4(+) in the intracellular. MNXR24226_i, no gene assigned.
- H2O + [tRNAArg2]-adenosine34 <-> NH4(+) + [tRNAArg2]-inosine34 in the intracellular. MNXR24109_i (EC 3.5.4.-), encoded by MetaCyc_GHMO_76_MONOMER.
- pyruvate + glycerone phosphate <-> glycerone + phosphoenolpyruvate in the intracellular. Phosphoenolpyruvate:glycerone phosphotransferase (EC 2.7.1.121), encoded by MetaCyc_GHMO_4052_MONOMER.
- pyruvate + 3'-phospho-L-histidine <-> a [protein]-L-histidine + phosphoenolpyruvate in the intracellular. MNXR61613_i (EC 2.7.3.9), encoded by MetaCyc_GHMO_4052_MONOMER.
- 3'-phospho-L-histidine + alpha-lactose <-> lactose 6-phosphate + a [protein]-L-histidine in the intracellular. MNXR62005_i (EC 2.7.1.69), encoded by MetaCyc_GHMO_2058_MONOMER or MetaCyc_GHMO_2604_MONOMER or MetaCyc_GHMO_2605_MONOMER or MetaCyc_GHMO_2606_MONOMER.
- H2O + a [protein]-L-histidine + D-fructofuranose 1-phosphate(2-) <-> keto-D-fructose + 3'-phospho-L-histidine in the intracellular. MNXR61950_i (EC 2.7.1.69), encoded by MetaCyc_GHMO_2058_MONOMER or MetaCyc_GHMO_2604_MONOMER or MetaCyc_GHMO_2605_MONOMER or MetaCyc_GHMO_2606_MONOMER.
- D-glucopyranose <-> keto-D-fructose in the intracellular. MNXR61962_i (EC 5.3.1.5), encoded by MetaCyc_GHMO_1824_MONOMER.
- sucrose + 3'-phospho-L-histidine <-> a [protein]-L-histidine + sugar phosphate in the intracellular. MNXR61610_i (EC 2.7.1.69), encoded by MetaCyc_GHMO_2058_MONOMER or MetaCyc_GHMO_2604_MONOMER or MetaCyc_GHMO_2605_MONOMER or MetaCyc_GHMO_2606_MONOMER.
- H(+) + a protein N-phospho-L-histidine + ADP <-> ATP + a [protein]-L-histidine in the intracellular. MNXR19579_i (EC 2.7.13.3), encoded by MetaCyc_GHMO_943_MONOMER.
- pyruvate + hydroxylamine <-> H2O + pyruvate oxime in the intracellular. MNXR22557_i, no gene assigned.
- H(+) + 2-iminoacetate + hydrogen peroxide <-> glycine + dioxygen in the intracellular. MNXR22261_i (EC 1.4.3.19), no gene assigned.
- 2 H(+) + urea-1-carboxylate + ADP + phosphate <-> urea + CO(2) + H2O + ATP in the intracellular. MNXR11510_i (EC 6.3.4.6), encoded by MetaCyc_GHMO_2048_MONOMER.
- H(+) + urea + L-canaline <-> L-canavanine + H2O in the intracellular. MNXR22554_i (EC 3.5.3.1), encoded by MetaCyc_GHMO_2192_MONOMER.
- H(+) + NADH(2-) + a trans-octadec-2-enoyl-[acp] <-> a stearoyl-[acp] + NAD(+) in the intracellular. MNXR23934_i (EC 1.3.1.9), no gene assigned.
- H(+) + NADH(2-) + a trans hex-2-enoyl-[acp] <-> a hexanoyl-[acp] + NAD(+) in the intracellular. MNXR23949_i (EC 1.3.1.9), no gene assigned.
- H(+) + NADH(2-) + a trans dodec-2-enoyl-[acp] <-> a dodecanoyl-[acp] + NAD(+) in the intracellular. MNXR23952_i (EC 1.3.1.9), no gene assigned.
- H(+) + NADH(2-) + a trans-2-enoyl-[acyl-carrier protein] <-> NAD(+) + acyl-[acyl-carrier protein] in the intracellular. acyl-[acyl-carrier-protein]:NAD+ oxidoreductase (EC 1.3.1.9), encoded by MetaCyc_GHMO_4217_MONOMER.
- H(+) + NADH(2-) + 2-methylbutanal <-> 2-methylbutan-1-ol + NAD(+) in the intracellular. MNXR22908_i (EC 1.1.1.1), encoded by MetaCyc_GHMO_2982_MONOMER or MetaCyc_GHMO_1188_MONOMER or MetaCyc_GHMO_1651_MONOMER or MetaCyc_GHMO_1652_MONOMER or MetaCyc_GHMO_2485_MONOMER or MetaCyc_GHMO_3966_MONOMER.
- H2O + 2 NAD(+) + UDP-N-acetyl-alpha-D-mannosamine <-> 3 H(+) + 2 NADH(2-) + UDP-N-acetyl-beta-D-mannosaminouronate in the intracellular. MNXR64215_i (EC 1.1.1.-), encoded by MetaCyc_GHMO_3409_MONOMER.
- H(+) + UDP + beta-D-ManNAcA-(1->4)-alpha-D-GlcNAc-1-diphospho-ditrans,octacis-undecaprenol <-> N-acetyl-D-glucosaminyldiphospho-ditrans,octacis-undecaprenol + UDP-N-acetyl-beta-D-mannosaminouronate in the intracellular. MNXR56888_i (EC 2.4.1.180), encoded by MetaCyc_GHMO_3400_MONOMER.
- UDP-N-acetyl-alpha-D-glucosamine(2-) + ditrans,octacis-undecaprenyl phosphate <-> N-acetyl-D-glucosaminyldiphospho-ditrans,octacis-undecaprenol + UMP(2-) in the intracellular. UDP-N-acetyl-D-glucosamine:undecaprenyl-phosphate N-acetyl-D-glucosamine phosphotransferase (EC 2.7.8.33), encoded by MetaCyc_GHMO_234_MONOMER.
- UDP-N-acetylmuramoyl-L-alanyl-D-glutamyl-6-carboxy-L-lysyl-D-alanyl-D-alanine + trans,octacis-decaprenyl phosphate <-> N-acetylmuramoyl-pentapeptide-diphospho-decaprenol + UMP(2-) in the intracellular. MNXR62269_i (EC 2.7.8.-), encoded by MetaCyc_GHMO_1059_MONOMER.
- H(+) + N-acetylglucosamine--N-acetylmuramyl-(pentapeptide) pyrophosphoryl-decaprenol + UDP <-> N-acetylmuramoyl-pentapeptide-diphospho-decaprenol + UDP-N-acetyl-alpha-D-glucosamine(2-) in the intracellular. MNXR62270_i (EC 2.4.1.227), encoded by MetaCyc_GHMO_216_MONOMER or MetaCyc_GHMO_933_MONOMER.
- H(+) + N-acetylmuramoyl-L-alanyl-D-glutamyl-L-lysyl-D-alanine-diphosphoundecaprenyl-N-acetylglucosamine + UDP <-> N-acetylmuramoyl-L-alanyl-γ-D-glutamyl-L-lysyl- D-alanyl-diphosphoundecaprenol + UDP-N-acetyl-alpha-D-glucosamine(2-) in the intracellular. MNXR62354_i (EC 2.4.1.227), encoded by MetaCyc_GHMO_216_MONOMER or MetaCyc_GHMO_933_MONOMER.
- ditrans,octacis-undecaprenyl phosphate + UDP-N-acetylmuramoyl-L-alanyl-γ-D-glutamyl-L-lysyl-D-alanine <-> N-acetylmuramoyl-L-alanyl-γ-D-glutamyl-L-lysyl- D-alanyl-diphosphoundecaprenol + UMP(2-) in the intracellular. MNXR37391_i (EC 2.7.8.13), encoded by MetaCyc_GHMO_1059_MONOMER.
- UDP-N-acetylmuramoyl-L-alanyl-gamma-D-glutamyl-L-lysyl-D-alanyl-D-alanine(3-) + ditrans,octacis-undecaprenyl phosphate <-> undecaprenyldiphosphonato-N-acetylmuramoyl-L-alanyl-D-gamma-glutamyl-L-lysyl-D-alanyl-D-alanine + UMP(2-) in the intracellular. MNXR36198_i (EC 2.7.8.13), encoded by MetaCyc_GHMO_1059_MONOMER.
- UMP(2-) + H2O <-> uridine + phosphate in the intracellular. RXN-14025, no gene assigned.
- UMP(2-) + α-D-galactosyl-diphosphoundecaprenol <-> ditrans,octacis-undecaprenyl phosphate + UDP-alpha-D-galactose in the intracellular. MNXR61617_i (EC 2.7.8.6), encoded by MetaCyc_GHMO_3401_MONOMER.
- NADH(2-) + H2O <-> (6S)-6beta-hydroxy-1,4,5,6-tetrahydronicotinamide adenine dinucleotide in the intracellular. MNXR22348_i, no gene assigned.
- NADH(2-) + H2O <-> (6R)-6beta-hydroxy-1,4,5,6-tetrahydronicotinamide adenine dinucleotide in the intracellular. MNXR22349_i, no gene assigned.
- H(+) + NADH(2-) + 3-indoleglycolaldehyde <-> NAD(+) + indole-3-glycol in the intracellular. MNXR22689_i (EC 1.1.1.1), encoded by MetaCyc_GHMO_2982_MONOMER or MetaCyc_GHMO_1188_MONOMER or MetaCyc_GHMO_1651_MONOMER or MetaCyc_GHMO_1652_MONOMER or MetaCyc_GHMO_2485_MONOMER or MetaCyc_GHMO_3966_MONOMER.
- H(+) + NADH(2-) + (5-hydroxyindol-3-yl)acetaldehyde <-> NAD(+) + 5-hydroxytryptophol in the intracellular. MNXR21032_i (EC 1.1.1.1), encoded by MetaCyc_GHMO_2982_MONOMER or MetaCyc_GHMO_1188_MONOMER or MetaCyc_GHMO_1651_MONOMER or MetaCyc_GHMO_1652_MONOMER or MetaCyc_GHMO_2485_MONOMER or MetaCyc_GHMO_3966_MONOMER.
- H(+) + NADH(2-) + 3-methylbutanal <-> isoamylol + NAD(+) in the intracellular. 3-Methylbutanol:NAD(P) oxidoreductase (EC 1.1.1.1, 1.1.1.265), encoded by MetaCyc_GHMO_2982_MONOMER or MetaCyc_GHMO_1188_MONOMER or MetaCyc_GHMO_1651_MONOMER or MetaCyc_GHMO_1652_MONOMER or MetaCyc_GHMO_2485_MONOMER or MetaCyc_GHMO_3966_MONOMER.
- phytol + NAD(+) <-> phytenal: C20H38O + NADH(2-) + H(+) in the intracellular. RXN66-478, encoded by MetaCyc_GHMO_2982_MONOMER or MetaCyc_GHMO_1188_MONOMER or MetaCyc_GHMO_1651_MONOMER or MetaCyc_GHMO_1652_MONOMER or MetaCyc_GHMO_2485_MONOMER or MetaCyc_GHMO_3966_MONOMER.
- H(+) + NADH(2-) + 3-methoxy-4-hydroxyphenylglycolaldehyde <-> 3-methoxy-4-hydroxyphenylglycol + NAD(+) in the intracellular. MNXR21100_i (EC 1.1.1.1), encoded by MetaCyc_GHMO_2982_MONOMER or MetaCyc_GHMO_1188_MONOMER or MetaCyc_GHMO_1651_MONOMER or MetaCyc_GHMO_1652_MONOMER or MetaCyc_GHMO_2485_MONOMER or MetaCyc_GHMO_3966_MONOMER.
- H(+) + NADH(2-) + ketone <-> a secondary alcohol + NAD(+) in the intracellular. Secondary_alcohol:NAD+ oxidoreductase (EC 1.1.1.1, 1.1.1.-), encoded by MetaCyc_GHMO_1156_MONOMER or MetaCyc_GHMO_1953_MONOMER or MetaCyc_GHMO_2580_MONOMER or MetaCyc_GHMO_2583_MONOMER or MetaCyc_GHMO_2982_MONOMER or MetaCyc_GHMO_1188_MONOMER or MetaCyc_GHMO_1651_MONOMER or MetaCyc_GHMO_1652_MONOMER or MetaCyc_GHMO_2485_MONOMER or MetaCyc_GHMO_3966_MONOMER.
- H(+) + diphosphate(3-) + 3-decaprenyl-4-hydroxybenzoate <-> 4-hydroxybenzoate + all-trans-decaprenyl diphosphate in the intracellular. MNXR56197_i (EC 2.5.1.39), encoded by MetaCyc_GHMO_1331_MONOMER.
- 4-hydroxybenzoate + a polyisoprenyl diphosphate <-> diphosphate(3-) + a 4-hydroxy-3-polyprenylbenzoate in the intracellular. MNXR21421_i (EC 2.5.1.39), encoded by MetaCyc_GHMO_1331_MONOMER.
- a biotinylated [BCCP monomer] + diphosphate(3-) + AMP <-> a [biotin-carboxyl-carrier protein monomer] + ATP + biotin in the intracellular. MNXR20176_i (EC 6.3.4.15), encoded by MetaCyc_GHMO_2665_MONOMER.
- H(+) + ribonucleoside triphosphate + alpha-D-glucose 1-phosphate(2-) <-> diphosphate(3-) + an NDP-α-D-glucose in the intracellular. MNXR37482_i (EC 2.7.7.-), encoded by MetaCyc_GHMO_2653_MONOMER.
- diphosphate(3-) + RNA <-> RNA + ribonucleoside triphosphate in the intracellular. MNXR14612_i (EC 2.7.7.48, 2.7.7.6), encoded by MetaCyc_GHMO_1253_MONOMER or MetaCyc_GHMO_4076_MONOMER or MetaCyc_GHMO_4110_MONOMER or MetaCyc_GHMO_4111_MONOMER.
- RNA + ribonucleoside diphosphate <-> RNA + phosphate in the intracellular. MNXR17217_i (EC 2.7.7.56, 2.7.7.8), encoded by MetaCyc_GHMO_1321_MONOMER or MetaCyc_GHMO_3685_MONOMER.
- H2O + ribonucleoside triphosphate <-> H(+) + diphosphate(3-) + a nucleoside monophosphate in the intracellular. MNXR36946_i (EC 3.6.1.19), encoded by MetaCyc_GHMO_3561_MONOMER.
- H2O + a RNA-DNA hybrid <-> DNA + a nucleoside monophosphate in the intracellular. MNXR61655_i (EC 3.1.26.4), encoded by MetaCyc_GHMO_613_MONOMER or MetaCyc_GHMO_1296_MONOMER.
- a tRNA precursor with a 5' extension and a short 3' extension <-> a tRNA precursor with a 5' extension + a nucleoside monophosphate in the intracellular. MNXR38001_i (EC 3.1.13.5), no gene assigned.
- a tRNA precursor with a 5' extension and a long 3' trailer <-> a tRNA precursor with a 5' extension + a nucleoside monophosphate in the intracellular. MNXR37944_i (EC 3.1.13.1), encoded by MetaCyc_GHMO_3908_MONOMER.
- a tRNA precursor with a 5' extension <-> a single-stranded RNA + an uncharged tRNA in the intracellular. MNXR24308_i (EC 3.1.26.5), encoded by MetaCyc_GHMO_4295_MONOMER.
- RNase III mRNA processing substrate <-> RNase III processing product mRNA + 2 a single-stranded RNA in the intracellular. MNXR19663_i (EC 3.1.26.3), encoded by MetaCyc_GHMO_1283_MONOMER.
- RNase E degradation substrate mRNA <-> a single-stranded RNA in the intracellular. MNXR19661_i (EC 3.1.26.12), encoded by MetaCyc_GHMO_735_MONOMER.
- RNase E mRNA processing substrate <-> RNase E processing product mRNA + a single-stranded RNA in the intracellular. MNXR24321_i (EC 3.1.26.12), encoded by MetaCyc_GHMO_735_MONOMER.
- 5S rRNA + 2 a single-stranded RNA <-> 9S rRNA in the intracellular. MNXR24322_i (EC 3.1.26.12), encoded by MetaCyc_GHMO_735_MONOMER.
- RNase G degradation substrate mRNA <-> 2 a single-stranded RNA in the intracellular. MNXR24323_i (EC 3.1.26.12), encoded by MetaCyc_GHMO_735_MONOMER.
- a tRNA precursor with a 5' extension and a short 3' extension <-> a single-stranded RNA + a tRNA precursor with a short 3' extension in the intracellular. MNXR19665_i (EC 3.1.26.5), encoded by MetaCyc_GHMO_4295_MONOMER.
- a tRNA precursor with a short 3' extension <-> an uncharged tRNA + a nucleoside monophosphate in the intracellular. MNXR38002_i (EC 3.1.13.5), no gene assigned.
- ribonucleoside diphosphate + an uncharged tRNA <-> a tRNA precursor with a short 3' extension + phosphate in the intracellular. MNXR38000_i (EC 2.7.7.56), encoded by MetaCyc_GHMO_3685_MONOMER.
- a tRNA precursor with a 5' extension and a long 3' trailer <-> a tRNA precursor with a 5' extension and a short 3' extension + a nucleoside monophosphate in the intracellular. MNXR37998_i (EC 3.1.13.1), encoded by MetaCyc_GHMO_1321_MONOMER.
- a polycistronic tRNA precursor <-> a tRNA precursor with a 5' extension and a short 3' extension + a polycistronic tRNA precursor in the intracellular. MNXR24313_i (EC 3.1.26.12), encoded by MetaCyc_GHMO_735_MONOMER.
- ribonucleoside diphosphate + a tRNA precursor with a 5' extension <-> a tRNA precursor with a 5' extension and a short 3' extension + phosphate in the intracellular. MNXR37999_i (EC 2.7.7.56), encoded by MetaCyc_GHMO_3685_MONOMER.
- a polycistronic tRNA precursor <-> a polycistronic tRNA precursor + a tRNA precursor with a 5' extension and a long 3' trailer in the intracellular. MNXR24306_i (EC 3.1.26.12), encoded by MetaCyc_GHMO_735_MONOMER.
- H2O + single-stranded DNA <-> a single-stranded oligodeoxyribonucleotide + a nucleoside monophosphate in the intracellular. MNXR61637_i (EC 3.1.11.6), encoded by MetaCyc_GHMO_1113_MONOMER or MetaCyc_GHMO_1114_MONOMER.
- H2O + a nucleoside monophosphate <-> ribonucleoside + phosphate in the intracellular. 5'-ribonucleotide phosphohydrolase (EC 3.1.3.31, 3.1.3.5), encoded by MetaCyc_GHMO_3473_MONOMER.
- RNase R degradation substrate RNA: + H2O <-> a nucleoside monophosphate + a diribonucleotide: in the intracellular. RXN0-7023, encoded by MetaCyc_GHMO_3908_MONOMER.
- 2'-deoxyribonucleoside triphosphate + DNA <-> diphosphate(3-) + DNA in the intracellular. Deoxynucleoside triphosphate:DNA deoxynucleotidyltransferase (EC 2.7.7.31, 2.7.7.49, 2.7.7.7), encoded by MetaCyc_GHMO_3640_MONOMER or MetaCyc_GHMO_2_MONOMER or MetaCyc_GHMO_85_MONOMER or MetaCyc_GHMO_324_MONOMER or MetaCyc_GHMO_339_MONOMER or MetaCyc_GHMO_789_MONOMER or MetaCyc_GHMO_2103_MONOMER or MetaCyc_GHMO_3068_MONOMER or MetaCyc_GHMO_3360_MONOMER or MetaCyc_GHMO_3654_MONOMER.
- ATP + DNA <-> ADP + a double stranded DNA with 5'-terminal phosphate + phosphate in the intracellular. MNXR36856_i (EC 3.1.21.3), encoded by MetaCyc_GHMO_331_MONOMER or MetaCyc_GHMO_332_MONOMER or MetaCyc_GHMO_333_MONOMER.
- H2O + DNA <-> a double stranded DNA with 5'-terminal phosphate in the intracellular. MNXR61646_i (EC 3.1.21.4, 3.1.21.5), encoded by MetaCyc_GHMO_331_MONOMER.
- DNA + an alkylated nucleobase <-> an alkylated DNA + H2O in the intracellular. MNXR61738_i (EC 3.2.2.21), encoded by MetaCyc_GHMO_195_MONOMER.
- H2O + DNA <-> a 5'-phospho terminated DNA + a 3'-hydroxy terminated DNA in the intracellular. MNXR61647_i (EC 3.1.21.7), encoded by MetaCyc_GHMO_174_MONOMER.
- 2 H(+) + a citrate lyase apo-[acyl-carrier protein] + 2'-(5''-triphosphoribosyl)-3'-dephospho-CoA <-> diphosphate(3-) + a citrate lyase holo-[acyl-carrier protein] in the intracellular. MNXR61616_i (EC 2.7.7.61), encoded by MetaCyc_GHMO_2528_MONOMER.
- ATP + a tRNA precursor + 2 CTP(3-) <-> 3 diphosphate(3-) + a tRNA containing a 3' CCA end in the intracellular. MNXR24844_i (EC 2.7.7.72), encoded by MetaCyc_GHMO_152_MONOMER or MetaCyc_GHMO_1128_MONOMER.
- diphosphate(3-) + AMP + a 2,3,4-saturated fatty acyl CoA <-> CoA + ATP + a 2,3,4-saturated fatty acid in the intracellular. MNXR61858_i (EC 6.2.1.3), encoded by MetaCyc_GHMO_3938_MONOMER.
- H2O + a 2,3,4-saturated fatty acyl CoA <-> H(+) + CoA + a 2,3,4-saturated fatty acid in the intracellular. MNXR64197_i (EC 3.1.2.2), no gene assigned.
- H(+) + 2 phosphate <-> diphosphate(3-) + H2O in the intracellular. diphosphate phosphohydrolase (EC 3.6.1.1), encoded by MetaCyc_GHMO_1047_MONOMER.
- H2O + 8-oxo-GTP <-> H(+) + diphosphate(3-) + 8-oxo-GMP in the intracellular. MNXR9934_i (EC 3.5.4.25, 3.6.1.-, 3.6.1.19, 3.6.1.55, 3.6.1.56), no gene assigned.
- 2 H(+) + diphosphate(3-) + AMP + a [tRNAIle2]-2-lysidine34 <-> a [tRNAIle2]-cytidine34 + ATP + L-lysinium(1+) in the intracellular. MNXR63196_i (EC 6.3.4.19), encoded by MetaCyc_GHMO_4154_MONOMER.
- Dimethylallyl diphosphate + polynucleotide <-> diphosphate(3-) + a tRNA containing N6-dimethylallyladenosine in the intracellular. MNXR63935_i (EC 2.5.1.75), encoded by MetaCyc_GHMO_2121_MONOMER.
- H(+) + MoO2-molybdopterin cofactor + GTP <-> diphosphate(3-) + Mo(VI)-molybdopterin guanine dinucleotide in the intracellular. MNXR63860_i (EC 2.7.7.77), encoded by MetaCyc_GHMO_701_MONOMER or MetaCyc_GHMO_2140_MONOMER.
- 2 diphosphate(3-) + c-di-GMP(2-) <-> 2 GTP in the intracellular. GTP:GTP guanylyltransferase (EC 2.7.7.65), encoded by MetaCyc_GHMO_401_MONOMER or MetaCyc_GHMO_2608_MONOMER or MetaCyc_GHMO_2828_MONOMER or MetaCyc_GHMO_2851_MONOMER or MetaCyc_GHMO_3882_MONOMER.
- H2O + dATP <-> H(+) + diphosphate(3-) + dAMP in the intracellular. MNXR3900_i (EC 3.6.1.-), encoded by MetaCyc_GHMO_1950_MONOMER.
- acetate + ATP + a [citrate-lyase] (thiol form) <-> diphosphate(3-) + AMP + a [citrate-lyase] (acetyl form) in the intracellular. MNXR20224_i (EC 6.2.1.22), encoded by MetaCyc_GHMO_2534_MONOMER or MetaCyc_GHMO_4054_MONOMER.
- S-acetylphosphopantotheine(2-) + a [citrate-lyase] (thiol form) <-> D-pantetheine 4'-phosphate + a [citrate-lyase] (acetyl form) in the intracellular. MNXR19391_i (EC 2.3.1.49), no gene assigned.
- 6 H2O + a [citrate-lyase] (acetyl form) <-> 6 acetate + a [citrate-lyase] (thiol form) in the intracellular. MNXR20227_i (EC 3.1.2.16), no gene assigned.
- citrate + a [citrate-lyase] (acetyl form) <-> a [citrate-lyase] (citryl form) + acetate in the intracellular. MNXR20229_i (EC 2.8.3.10), encoded by MetaCyc_GHMO_2531_MONOMER or MetaCyc_GHMO_2532_MONOMER or MetaCyc_GHMO_3046_MONOMER or MetaCyc_GHMO_3047_MONOMER or MetaCyc_GHMO_4055_MONOMER or MetaCyc_GHMO_4056_MONOMER or MetaCyc_GHMO_4057_MONOMER.
- oxaloacetate + a [citrate-lyase] (acetyl form) <-> a [citrate-lyase] (citryl form) in the intracellular. MNXR20228_i (EC 4.1.3.34), encoded by MetaCyc_GHMO_2531_MONOMER or MetaCyc_GHMO_2532_MONOMER or MetaCyc_GHMO_3046_MONOMER or MetaCyc_GHMO_3047_MONOMER or MetaCyc_GHMO_4055_MONOMER or MetaCyc_GHMO_4056_MONOMER or MetaCyc_GHMO_4057_MONOMER.
- H(+) + H2O + 8-oxo-dGTP <-> 2 H(+) + diphosphate(3-) + 8-oxo-dGMP in the intracellular. 8-oxo-dGTP diphosphohydrolase (EC 3.6.1.55), encoded by MetaCyc_GHMO_1432_MONOMER.
- H(+) + diphosphate(3-) + GTP <-> H(+) + guanosine 3'-diphosphate 5'-triphosphate + H2O in the intracellular. MNXR63945_i (EC 3.1.7.2), encoded by MetaCyc_GHMO_3370_MONOMER.
- 4-hydroxybenzoate + all-trans-Heptaprenyl diphosphate <-> diphosphate(3-) + 3-heptaprenyl-4-hydroxybenzoate in the intracellular. MNXR63715_i (EC 2.5.1.39), encoded by MetaCyc_GHMO_1331_MONOMER.
- H(+) + an apo glycine-cleavage complex H protein + lipoate + ATP <-> diphosphate(3-) + AMP + a [glycine-cleavage complex H protein] N6-lipoyl-L-lysine in the intracellular. MNXR24114_i (EC 2.7.7.63), encoded by MetaCyc_GHMO_921_MONOMER or MetaCyc_GHMO_3321_MONOMER.
- a [lipoyl-carrier protein] N6-lipoyl-L-lysine + glycine cleavage system lipoyl carrier <-> a [glycine-cleavage complex H protein] N6-lipoyl-L-lysine + lipoylprotein in the intracellular. MNXR62752_i (EC 2.3.1.200), no gene assigned.
- AMP + a [glycine-cleavage complex H protein] N6-lipoyl-L-lysine <-> an apo glycine-cleavage complex H protein + lipoyl-AMP(1-) in the intracellular. MNXR62758_i (EC 2.7.7.63), encoded by MetaCyc_GHMO_921_MONOMER or MetaCyc_GHMO_3321_MONOMER.
- AMP + a [lipoyl-carrier protein] N6-lipoyl-L-lysine <-> lipoyl-AMP(1-) + lipoylprotein in the intracellular. MNXR63595_i (EC 2.7.7.63), encoded by MetaCyc_GHMO_921_MONOMER or MetaCyc_GHMO_3321_MONOMER.
- H2O + a [lipoyl-carrier protein] N6-lipoyl-L-lysine <-> lipoate + lipoylprotein in the intracellular. MNXR62751_i (EC 3.5.1.-), no gene assigned.
- thioredoxin + ribonucleoside triphosphate <-> thioredoxin disulfide + H2O + 2'-deoxyribonucleoside triphosphate in the intracellular. 2'-Deoxyribonucleoside triphosphate:oxydized-thioredoxin 2'-oxidoreductase (EC 1.17.4.2), encoded by MetaCyc_GHMO_184_MONOMER.
- thioredoxin + ribonucleoside diphosphate <-> thioredoxin disulfide + H2O + 2'-deoxyribonucleoside diphosphate in the intracellular. 2'-Deoxyribonucleoside diphosphate:oxidized-thioredoxin 2'-oxidoreductase (EC 1.17.4.1), encoded by MetaCyc_GHMO_684_MONOMER.
- thioredoxin <-> thioredoxin disulfide + 2 e(-) in the intracellular. MNXR64198_i, no gene assigned.
- H2O + thiamine(1+) monophosphate(2-) <-> thiamine(1+) + phosphate in the intracellular. MNXR5047_i (EC 3.1.3.2), no gene assigned.
- H(+) + AMP + Thiamine diphosphate <-> ATP + thiamine(1+) in the intracellular. MNXR57101_i (EC 2.7.6.2), encoded by MetaCyc_GHMO_1265_MONOMER.
- L-cysteine zwitterion + a [ThiI sulfur-carrier protein]-L-cysteine <-> a [ThiI sulfur-carrier protein]-S-sulfanylcysteine + L-alanine zwitterion in the intracellular. MNXR49832_i (EC 2.8.1.7), encoded by MetaCyc_GHMO_1454_MONOMER or MetaCyc_GHMO_2338_MONOMER or MetaCyc_GHMO_2835_MONOMER or MetaCyc_GHMO_3327_MONOMER.
- a ThiI sulfur-carrier protein + AMP + a thiocarboxy-adenylated-[ThiS-Protein] <-> a [ThiI sulfur-carrier protein]-S-sulfanylcysteine + a carboxy-adenylated-[ThiS sulfur-carrier protein] in the intracellular. MNXR24016_i, no gene assigned.
- CoA + O-succinyl-L-homoserinate(1-) <-> L-homoserine zwitterion + succinyl-CoA in the intracellular. MNXR61980_i (EC 2.3.1.46), encoded by MetaCyc_GHMO_2432_MONOMER.
- a biotinylated [BCCP dimer] + malonyl-CoA <-> a carboxylated-biotinylated [BCCP dimer] + acetyl-CoA(4-) in the intracellular. MNXR63875_i (EC 6.4.1.2), encoded by MetaCyc_GHMO_4209_MONOMER or MetaCyc_GHMO_4210_MONOMER.
- CoA + chloramphenicol 3-acetate <-> acetyl-CoA(4-) + chloramphenicol in the intracellular. Acetyl-CoA:chloramphenicol O3-acetyltransferase (EC 2.3.1.28), encoded by MetaCyc_GHMO_2593_MONOMER.
- CoA + 3-oxo-fatty acyl-CoA(4-) <-> acetyl-CoA(4-) + a 2,3,4-saturated fatty acyl CoA in the intracellular. MNXR61995_i (EC 2.3.1.16), no gene assigned.
- H(+) + CoA + H2O + N-acetylglutaminylglutamine <-> acetyl-CoA(4-) + 2 L-glutamine zwitterion in the intracellular. MNXR63000_i, no gene assigned.
- CoA + 2-methylacetoacetyl-CoA(4-) <-> acetyl-CoA(4-) + propanoyl-CoA in the intracellular. MNXR62028_i (EC 2.3.1.9), encoded by MetaCyc_GHMO_2362_MONOMER.
- CoA + β-ketovaleryl-CoA <-> acetyl-CoA(4-) + propanoyl-CoA in the intracellular. MNXR62625_i (EC 2.3.1.9), encoded by MetaCyc_GHMO_2362_MONOMER.
- CoA + acetoacetyl-CoA <-> 2 acetyl-CoA(4-) in the intracellular. MNXR61851_i (EC 2.3.1.9), encoded by MetaCyc_GHMO_2362_MONOMER.
- CoA + a ribosomal protein-N-acetyl-L-alanine <-> acetyl-CoA(4-) + a ribosomal protein-L-alanine in the intracellular. MNXR19372_i (EC 2.3.1.128), encoded by MetaCyc_GHMO_99_MONOMER.
- L-glutamate + N-acetylglutaminylglutamine amide <-> L-glutamine zwitterion + N-acetylglutaminylglutamine in the intracellular. MNXR63001_i, encoded by MetaCyc_GHMO_3693_MONOMER or MetaCyc_GHMO_3958_MONOMER or MetaCyc_GHMO_4067_MONOMER.
- 2 a biotinylated [BCCP monomer] <-> a biotinylated [BCCP dimer] in the intracellular. MNXR22800_i, no gene assigned.
- 2-oxoglutarate + aromatic amino acid <-> L-glutamate + an aromatic oxo-acid in the intracellular. MNXR61606_i (EC 2.6.1.57), encoded by MetaCyc_GHMO_465_MONOMER.
- a tetrahydrofolate-glutamate + ATP + L-glutamate <-> a tetrahydrofolate-glutamate + ADP + phosphate in the intracellular. MNXR37108_i (EC 6.3.2.17), encoded by MetaCyc_GHMO_3467_MONOMER.